Pathway: Biotin metabolism - Mycolicibacterium senegalense
KEGG pathway msen00780
Organism: Mycolicibacterium senegalense (Prokaryotes > Bacteria > Actinomycetota > Mycolicibacterium)
The steps and any description are KEGG's general ones. This genome's genes are matched to them by orthology.
Class: Metabolism > Metabolism of cofactors and vitamins

Biotin biosynthesis, pimeloyl-ACP/CoA => biotin (module M00123, complete in this genome):
(1) Pimeloyl-[acyl-carrier protein] => 8-Amino-7-oxononanoate. Pimeloyl-[acyl-carrier protein] + L-Alanine <=> 8-Amino-7-oxononanoate + Acyl-carrier protein + CO2 (R10124, EC 2.3.1.47). Catalysed by 8-amino-7-oxononanoate synthase: K3U95_12230.
(2) New starting compound: Pimeloyl-CoA => 8-Amino-7-oxononanoate. Pimeloyl-CoA + L-Alanine <=> 8-Amino-7-oxononanoate + CoA + CO2 (R03210, EC 2.3.1.47). Catalysed by 8-amino-7-oxononanoate synthase: K3U95_12230.
(3) 8-Amino-7-oxononanoate => 7,8-Diaminononanoate. S-Adenosyl-L-methionine + 8-Amino-7-oxononanoate <=> S-Adenosyl-4-methylthio-2-oxobutanoate + 7,8-Diaminononanoate (R03231, EC 2.6.1.62). Catalysed by adenosylmethionine---8-amino-7-oxononanoate aminotransferase: K3U95_12225.
(4) 7,8-Diaminononanoate => Dethiobiotin. ATP + 7,8-Diaminononanoate + CO2 <=> ADP + Orthophosphate + Dethiobiotin (R03182, EC 6.3.3.3). Catalysed by dethiobiotin synthetase: bioD (K3U95_12235).
(5) Dethiobiotin => Biotin. Dethiobiotin + Sulfur donor + 2 S-Adenosyl-L-methionine + 2 e- + 2 H+ <=> Biotin + 2 L-Methionine + 2 5'-Deoxyadenosine (R01078, EC 2.8.1.6). Catalysed by biotin synthase: bioB (K3U95_12250).

Further reactions:
* 3-Ketoglutaryl-[acp] methyl ester => 3-Hydroxyglutaryl-[acp] methyl ester. 3-Ketoglutaryl-[acp] methyl ester + NADPH + H+ <=> 3-Hydroxyglutaryl-[acp] methyl ester + NADP+ (R10116, EC 1.1.1.100). Catalysed by 3-oxoacyl-[acyl-carrier protein] reductase: K3U95_09130, K3U95_09200, K3U95_16215, fabG (K3U95_19245), K3U95_19915, K3U95_25360, fabG (K3U95_01205), K3U95_01550, K3U95_07445.
* 3-Ketopimeloyl-[acp] methyl ester => 3-Hydroxypimeloyl-[acp] methyl ester. 3-Ketopimeloyl-[acp] methyl ester + NADPH + H+ <=> 3-Hydroxypimeloyl-[acp] methyl ester + NADP+ (R10120, EC 1.1.1.100). Catalysed by 3-oxoacyl-[acyl-carrier protein] reductase: K3U95_09130, K3U95_09200, K3U95_16215, fabG, K3U95_19915, K3U95_25360, K3U95_01550, K3U95_07445.
* 8-Amino-7-(carboxyamino)nonanoate => Dethiobiotin. 8-Amino-7-(carboxyamino)nonanoate + ATP <=> Dethiobiotin + ADP + Orthophosphate (R12934, EC 6.3.3.3). Catalysed by dethiobiotin synthetase: bioD.
* Biotin => Biotinyl-5'-AMP. ATP + Biotin <=> Diphosphate + Biotinyl-5'-AMP (R01074, EC 6.3.4.15). Catalysed by BirA family transcriptional regulator, biotin operon repressor / biotin---[acetyl-CoA-carboxylase] ligase: K3U95_20515.
* Biotinyl-5'-AMP => Holo-[carboxylase]. Biotinyl-5'-AMP + Apo-[carboxylase] <=> AMP + Holo-[carboxylase] (R05145, EC 6.3.4.15). Catalysed by BirA family transcriptional regulator, biotin operon repressor / biotin---[acetyl-CoA-carboxylase] ligase: K3U95_20515.
* Biotin sulfoxide => Biotin. Biotin sulfoxide + NADPH + H+ <=> Biotin + NADP+ + H2O (R10127, EC 1.-.-.-). Catalysed by biotin/methionine sulfoxide reductase: K3U95_17000.

Modules complete in this genome:
* Biotin biosynthesis, pimeloyl-ACP/CoA => biotin (M00123)
